Clusters of the STRING functional association network
Organism: Escherichia coli CFT073

Mixed, incl. Histone-like DNA-binding protein, and DNA methylase: hupB, himD, himA, c4025, yhdG, fis, yhdJ, yhdU, nfi, yjaG, hupA, yjaH
Mostly uncharacterized, incl. Base-excision repair, and Suppression of phagosomal maturation: c0036, ybcI, ybcJ, c0646, ycfQ, c1760, c1766, ogt, ydcO, ydcN, ydcP, yddH, nhoA, ydeD, ydeF, ydhP, yeaM, yeaN, yeaO, c2400, alkA, bcr, alkB, ada, c2757, c3224, c3225, c3674, ygjF, yqjH, yqjI, yhaH, c3878, c4363, yhjY, tag, yiaC, yicM, yicN, ytfG, ytfH
Mostly uncharacterized, incl. Base-excision repair, and Methylguanine DNA methyltransferase, ribonuclease-like domain: ybcI, ybcJ, c0646, ycfQ, ogt, ydcO, ydcN, ydcP, yddH, nhoA, ydeD, ydeF, ydhP, yeaM, yeaN, yeaO, alkA, alkB, ada, c2757, c3224, c3225, c3674, ygjF, yqjH, yqjI, c3878, c4363, yhjY, tag, yiaC, yicM, yicN, ytfG, ytfH
Histone-like DNA-binding protein, and Prokaryotic membrane lipoprotein lipid attachment site: hupB, himD, himA, nfi, yjaG, hupA, yjaH
Mostly uncharacterized, incl. Carboxymuconolactone decarboxylase-like, and Uncharacterised MFS-type transporter YbfB: ybcI, ybcJ, c0646, ycfQ, ydeD, ydeF, ydhP, yeaM, yeaN, yeaO, c3224, c3225, c3674, yicM, yicN, ytfG, ytfH
Mostly uncharacterized, incl. Carboxymuconolactone decarboxylase-like, and TrkA-N domain: ycfQ, yeaM, yeaN, yeaO, c3224, c3225, c3674, yicM, yicN, ytfG, ytfH
Mixed, incl. Carboxymuconolactone decarboxylase-like, and AraC-like ligand binding domain: ycfQ, yeaM, yeaN, yeaO, c3224, c3225
Mixed, incl. TrkA-N domain, and Purine-containing compound transmembrane transport: c3674, yicM, yicN, ytfG, ytfH
Mixed, incl. Uncharacterised MFS-type transporter YbfB, and LexA-binding, inner membrane-associated putative hydrolase: ybcI, ybcJ, c0646, ydeD, ydeF, ydhP
Mixed, incl. Base-excision repair, and Methylguanine DNA methyltransferase, ribonuclease-like domain: ogt, yddH, nhoA, alkA, alkB, ada, c2757, ygjF, yqjH, yqjI, c4363, yhjY, tag, yiaC
Mixed, incl. Alkylbase DNA N-glycosylase activity, and Methylguanine DNA methyltransferase, ribonuclease-like domain: ogt, alkA, alkB, ada, yhjY, tag, yiaC
Mixed, incl. Uracil-DNA glycosylase-like, and Flavin reductase like domain: yddH, nhoA, ygjF, yqjH, yqjI
Protein of unknown function DUF805, and Drug resistance transporter Bcr/CmlA subfamily: c0036, c1760, c1766, c2400, bcr, yhaH
Mixed, incl. Amino acid exporter protein, LeuE-type, and EamA-like transporter family: yahN, ybiF, yddG, yeaS, c3219, c3220, ygaW, yqfE, iciA, yggE, yggA, c4738, c4739, rarD, yigI, c4745, yigK, pldB, c4748, yigM, ytfF
Amino acid exporter protein, LeuE-type, and EamA-like transporter family: yahN, ybiF, yddG, yeaS, ygaW, yqfE, iciA, yggE, yggA, c4745, yigK, pldB, c4748, yigM, ytfF
LysE type translocator, and EamA-like transporter family: yahN, yddG, yeaS, ygaW, ytfF
Mixed, incl. Homoserine/Threonine efflux protein, and Phosphatidyl phospholipase B activity: ybiF, c4745, yigK, pldB, c4748, yigM
Mostly uncharacterized, incl. 5TMR of 5TMR-LYT, and CstA, N-terminal domain: cstA, ybdD, c1267, yehS, yehT, yehU, alaA, yfdZ, c2917, c2918, ypdA, ypdB, c3063, c3064, yphA, yhjX, c4391, avtA, c4977, c4978, yjbB, yjiA, yjiX, yjiY, c5447, c5448
Mixed, incl. 5TMR of 5TMR-LYT, and CstA, N-terminal domain: cstA, ybdD, c1267, yehS, yehT, yehU, alaA, yfdZ, c2917, c2918, ypdA, ypdB, yhjX, c4391, avtA, yjiA, yjiX, yjiY
Mixed, incl. 5TMR of 5TMR-LYT, and CstA, N-terminal domain: cstA, ybdD, c1267, yehS, yehT, yehU, ypdA, ypdB, yhjX, yjiA, yjiX, yjiY
CstA, N-terminal domain, and Selenoprotein, putative: cstA, ybdD, c1267, yjiA, yjiX, yjiY
Mixed, incl. DNA methylase, and DUS-like, FMN-binding domain: c4025, yhdG, fis, yhdJ, yhdU
5TMR of 5TMR-LYT, and LytTR DNA-binding domain: yehS, yehT, yehU, ypdA, ypdB, yhjX
Mixed, incl. Aminotransferase, class I/classII: alaA, yfdZ, c2917, c2918, c4391, avtA
Mixed, incl. DoxX, and PhoU-like domain superfamily: c3063, c3064, yphA, c4977, c4978, yjbB
Mixed, incl. Arginine and proline metabolism, and SNARE associated Golgi protein: yabI, speD, speE, ldcC, potE, speF, c0778, ydcW, ydhQ, ydjS, astB, astD, astA, cstC, c2149, ydjX, ydjY, ydjZ, ynjA, c2155, ynjC, ynjD, c2158, ynjF, c2160, yohD, ygaT, ygaF, gabD, gabT, gabP, ygaE, yqaA, yqaB, c3248, speB, speA, yqgB, c3526, speC, yghB, c3826, c3827, ygjG, c3829, c4501, adiA
Arginine and proline metabolism, and Lysine degradation: speD, speE, ldcC, potE, speF, c0778, ydcW, ygaT, ygaF, gabD, gabT, gabP, ygaE, speB, speA, yqgB, c3526, speC, c3826, c3827, ygjG, c3829, c4501, adiA
Polyamine biosynthesis, and Orn/Lys/Arg decarboxylase, N-terminal: speD, speE, potE, speF, c0778, speB, speA, yqgB, c3526, speC, c4501, adiA
Polyamine biosynthesis, and Ornithine decarboxylase activity: speD, speE, potE, speF, c0778, speB, speC
Lysine degradation, and Monocarboxylic acid transmembrane transporter activity: ldcC, ydcW, ygaT, ygaF, gabD, gabT, gabP, ygaE, c3826, c3827, ygjG, c3829
Gamma-aminobutyric acid metabolic process, and Lysine catabolic process: ygaT, ygaF, gabD, gabT, gabP, ygaE
Vitamin B6 metabolism, and rRNA (adenine) methyltransferase activity: apaG, ksgA, pdxA, ydbC, pdxY, pdxH, pdxK, pdxJ
Mixed, incl. SNARE associated Golgi protein, and Succinate metabolic process: yabI, ydjS, astB, astD, astA, cstC, c2149, ydjX, ydjY, ydjZ, ynjA, c2155, ynjC, ynjD, c2158, ynjF, c2160, yohD, yqaA, yqaB, c3248, yghB
Mixed, incl. Succinate metabolic process, and SNARE associated Golgi protein: ydjS, astB, astD, astA, cstC, c2149, ydjX, ydjY, ydjZ, ynjA, c2155, ynjC, ynjD, c2158
Mixed, incl. SNARE associated Golgi protein, and Bacterial extracellular solute-binding protein: ydjX, ydjY, ydjZ, c2155, ynjC, ynjD
Succinate metabolic process: ydjS, astB, astD, astA, cstC
SNARE associated Golgi protein, and Beta-phosphoglucomutase hydrolase: yabI, yohD, yqaA, yqaB, c3248, yghB
Mostly uncharacterized, incl. Protease inhibitor, and YqgF/RNase H-like domain: yaiV, c0807, c0808, yceI, c1323, c1324, pbpC, yfhM, c3045, c3046, c4182, yhgF, yijF, c4903, talC
Mixed, incl. Protease inhibitor, and Fructose metabolic process: pbpC, yfhM, c3045, c3046, yijF, c4903, talC
Mixed, incl. YqgF/RNase H-like domain, and Cyclic nucleotide-binding domain superfamily: yaiV, c0807, c0808, c4182, yhgF
